Organism: Fonsecaea nubica. Proteins placed by automatic annotation (unreviewed entries).

Sub-pathway: acetoacetate from (S)-3-hydroxy-3-methylglutaryl-CoA
Step 1 of 1: hydroxymethylglutaryl-CoA lyase (EC 4.1.3.4). Genes: AYO20_10365 (A0A178C7A8), AYO20_06888 (A0A178CWV4), AYO20_06390 (A0A178CY29), AYO20_05663 (A0A178CYQ8)
  (3S)-3-hydroxy-3-methylglutaryl-CoA = acetoacetate + acetyl-CoA [RHEA:24404]

Pathway: (S)-3-hydroxy-3-methylglutaryl-CoA degradation (metabolic intermediate metabolism) in Fonsecaea nubica.
